Virion - Lassa virus and SFTS virus - Felis catus (domestic cat)
KEGG pathway fca03273
Organism: Felis catus (domestic cat) (Eukaryotes > Animals > Mammals > Carnivora)
Projected from a reference pathway through KEGG orthologs, so not all of it need apply to this organism.
Class: Genetic Information Processing > Information processing in viruses

Genes
- DAG1 (100174781): dystroglycan 1 [K06265]
- TFRC (493880): transferrin receptor protein 1 [K06503]
- LAMP1 (100125859): lysosome-associated membrane glycoprotein 1 precursor [K06528]
- LAMP2 (100169945): lysosome-associated membrane glycoprotein 2 isoform X1 [K06528]
- CD209 (100462978): CD209 antigen [K06563]
- NRP2 (101099487): neuropilin-2 isoform X5 [K06819]
- MYH10 (101082861): myosin-10 isoform X1 [K10352]
- MYH9 (101093785): myosin-9 [K10352]
- MYH11 (101097693): myosin-11 isoform X1 [K10352]
- MYH14 (101099674): LOW QUALITY PROTEIN: myosin-14 [K10352]
- PCDH1 (101080508): protocadherin delta 1 [K16498]
- PCDH20 (101097779): protocadherin delta 1 [K16498]
- PCDH11X (101099279): protocadherin delta 1 [K16498]
- PCDH9 (101099519): protocadherin delta 1 [K16498]
- PCDH7 (102902647): protocadherin delta 1 [K16498]
